# Polyamine metabolism > spermidine biosynthesis > S-adenosyl methionine decarboxylase

Organism: Magnolia biondii
Source: MapMan bin assignment (PLAZA 5.0)

Genes assigned to this bin (2):
- MBI15_g38435_MAGBIO
- MBI17_g12082_MAGBIO

Identifier: 8.2.1
Parent bin: Polyamine metabolism > spermidine biosynthesis
